Organism: Pontimonas salivibrio. Proteins placed by automatic annotation (unreviewed entries).

Sub-pathway: N(2)-acetyl-L-ornithine from L-glutamate
Step 1 of 4: amino-acid N-acetyltransferase (EC 2.3.1.1); glutamate N-acetyltransferase (EC 2.3.1.35). Genes: argJ (C3B54_111205, A0A2L2BR61)
  L-glutamate + acetyl-CoA = N-acetyl-L-glutamate + CoA + H(+) [RHEA:24292]
  N(2)-acetyl-L-ornithine + L-glutamate = N-acetyl-L-glutamate + L-ornithine [RHEA:15349]
Step 2 of 4: acetylglutamate kinase (EC 2.7.2.8). Genes: argB (C3B54_111204, A0A2L2BR66)
  N-acetyl-L-glutamate + ATP = N-acetyl-L-glutamyl 5-phosphate + ADP [RHEA:14629]
Step 3 of 4: N-acetyl-gamma-glutamyl-phosphate reductase (EC 1.2.1.38). Genes: argC (C3B54_111206, A0A2L2BR97)
  N-acetyl-L-glutamate 5-semialdehyde + phosphate + NADP(+) = N-acetyl-L-glutamyl 5-phosphate + NADPH + H(+) [RHEA:21588]

Sub-pathway: carbamoyl phosphate from bicarbonate
Step 1 of 1: carbamoyl-phosphate synthase (glutamine-hydrolyzing) (EC 6.3.5.5). Genes: carA (C3B54_111099, A0A2L2BQX3)
  hydrogencarbonate + L-glutamine + 2 ATP + H2O = carbamoyl phosphate + L-glutamate + 2 ADP + phosphate + 2 H(+) [RHEA:18633]
  L-glutamine + H2O = L-glutamate + NH4(+) [RHEA:15889]
Step 1 of 1: carbamoyl-phosphate synthase (glutamine-hydrolyzing) (EC 6.3.5.5); carbamoyl-phosphate synthase (ammonia) (EC 6.3.4.16). Genes: carB (C3B54_111098, A0A2L2BQW8)
  hydrogencarbonate + L-glutamine + 2 ATP + H2O = carbamoyl phosphate + L-glutamate + 2 ADP + phosphate + 2 H(+) [RHEA:18633]
  hydrogencarbonate + NH4(+) + 2 ATP = carbamoyl phosphate + 2 ADP + phosphate + 2 H(+) [RHEA:18029]

Sub-pathway: L-arginine from L-ornithine and carbamoyl phosphate
Step 2 of 3: argininosuccinate synthase (EC 6.3.4.5). Genes: argG (C3B54_111202, A0A2L2BR51)
  L-citrulline + L-aspartate + ATP = 2-(N(omega)-L-arginino)succinate + AMP + diphosphate + H(+) [RHEA:10932]
Step 3 of 3: argininosuccinate lyase (EC 4.3.2.1). Genes: argH (C3B54_111201, A0A2L2BRB7)
  2-(N(omega)-L-arginino)succinate = fumarate + L-arginine [RHEA:24020]

Pathway: L-arginine biosynthesis (amino-acid biosynthesis) in Pontimonas salivibrio.
